One subsystem of ecModel_batch_curated (Yeast-Species-GEMs, ec_Tetrapisispora_phaffii_GEM), a genome-scale metabolic model of Tetrapisispora phaffii: 27 reactions and 15 genes.

1. homocitrate synthase, EC 2.3.3.14
   2-oxoglutarate + acetyl-CoA + H2O → CoA + H+ + homocitrate  (nucleus)
   Genes: G8C264_TETPH

2. homocitrate synthase, EC 2.3.3.14
   2-oxoglutarate + acetyl-CoA + H2O → CoA + H+ + homocitrate  (mitochondrion)
   Genes: G8C264_TETPH

3. 2-methylcitrate dehydratase (No1)
   homocitrate [mitochondrion] + 0.00011111 prot_G8BZZ4 [cytoplasm] → but-1-ene-1,2,4-tricarboxylic acid [mitochondrion] + H2O [mitochondrion]
   Genes: G8BZZ4_TETPH

4. homoacontinate hydratase (arm)
   but-1-ene-1,2,4-tricarboxylic acid + H2O → pmet_r_0542  (mitochondrion)
   Genes: G8BZK2_TETPH or G8BS05_TETPH or G8BZZ4_TETPH

5. homoacontinate hydratase (No1)
   0.00037037 prot_G8BZK2 [cytoplasm] + pmet_r_0542 [mitochondrion] → homoisocitrate [mitochondrion]
   Genes: G8BZK2_TETPH

6. homoisocitrate dehydrogenase, EC 1.1.1.87
   homoisocitrate + NAD → 2-oxoadipic acid + CO2 + H+ + NADH  (mitochondrion)
   Genes: G8BRW7_TETPH

7. homoacontinate hydratase (reversible) (arm)
   homoisocitrate → pmet_r_0542_REV  (mitochondrion)
   Genes: G8BZK2_TETPH or G8BS05_TETPH or G8BZZ4_TETPH

8. homoacontinate hydratase (reversible) (No1)
   1.382e-10 prot_G8BZK2 [cytoplasm] + pmet_r_0542_REV [mitochondrion] → but-1-ene-1,2,4-tricarboxylic acid [mitochondrion] + H2O [mitochondrion]
   Genes: G8BZK2_TETPH

9. 2-methylcitrate dehydratase (reversible) (No1)
   but-1-ene-1,2,4-tricarboxylic acid [mitochondrion] + H2O [mitochondrion] + 0.00011111 prot_G8BZZ4 [cytoplasm] → homocitrate [mitochondrion]
   Genes: G8BZZ4_TETPH

10. homoacontinate hydratase (reversible) (No2)
   1.382e-10 prot_G8BS05 [cytoplasm] + pmet_r_0542_REV [mitochondrion] → but-1-ene-1,2,4-tricarboxylic acid [mitochondrion] + H2O [mitochondrion]
   Genes: G8BS05_TETPH

11. homoacontinate hydratase (reversible) (No3)
   0.00011111 prot_G8BZZ4 [cytoplasm] + pmet_r_0542_REV [mitochondrion] → but-1-ene-1,2,4-tricarboxylic acid [mitochondrion] + H2O [mitochondrion]
   Genes: G8BZZ4_TETPH

12. homoacontinate hydratase (No2)
   0.00037037 prot_G8BS05 [cytoplasm] + pmet_r_0542 [mitochondrion] → homoisocitrate [mitochondrion]
   Genes: G8BS05_TETPH

13. homoacontinate hydratase (No3)
   0.00011111 prot_G8BZZ4 [cytoplasm] + pmet_r_0542 [mitochondrion] → homoisocitrate [mitochondrion]
   Genes: G8BZZ4_TETPH

14. aspartate kinase (No1)
   ATP + L-aspartate + 1.2237e-06 prot_G8BRA0 → 4-phospho-L-aspartate + ADP  (cytoplasm)
   Genes: G8BRA0_TETPH

15. aspartate-semialdehyde dehydrogenase, EC 1.2.1.11
   4-phospho-L-aspartate + H+ + NADPH → L-aspartate 4-semialdehyde + NADP(+) + phosphate  (cytoplasm)
   Genes: G8BMV3_TETPH

16. homoserine dehydrogenase (NADH) (No1)
   H+ + L-aspartate 4-semialdehyde + NADH + 1.2302e-05 prot_G8BZP6 → L-homoserine + NAD  (cytoplasm)
   Genes: G8BZP6_TETPH

17. homoserine dehydrogenase (NADP) (No1)
   H+ + L-aspartate 4-semialdehyde + NADPH + 1.2302e-05 prot_G8BZP6 → L-homoserine + NADP(+)  (cytoplasm)
   Genes: G8BZP6_TETPH

18. 2-aminoadipate transaminase, EC 2.6.1.39, 2.6.1.57, 2.6.1.7
   2-oxoadipic acid + L-glutamate → 2-oxoglutarate + L-2-aminoadipate  (cytoplasm)
   Genes: G8BN12_TETPH or G8BT02_TETPH or G8C1T4_TETPH

19. phenylalanine transaminase, EC 2.6.1.39, 2.6.1.57
   2-oxoglutarate + L-phenylalanine → keto-phenylpyruvate + L-glutamate  (cytoplasm)
   Genes: G8BT02_TETPH

20. phenylalanine transaminase (reversible), EC 2.6.1.39, 2.6.1.57
   keto-phenylpyruvate + L-glutamate → 2-oxoglutarate + L-phenylalanine  (cytoplasm)
   Genes: G8BT02_TETPH

21. tryptophan transaminase, EC 2.6.1.39, 2.6.1.57
   2-oxoglutarate + L-tryptophan → indole-3-pyruvate + L-glutamate  (cytoplasm)
   Genes: G8BT02_TETPH

22. saccharopine dehydrogenase (NADP, L-glutamate forming), EC 1.5.1.10
   H+ + L-allysine + L-glutamate + NADPH → H2O + L-saccharopine + NADP(+)  (cytoplasm)
   Genes: G8C0S1_TETPH

23. saccharopine dehydrogenase (NAD, L-lysine forming) (No1)
   H2O + L-saccharopine + NAD + 1.4775e-05 prot_G8C1D9 → 2-oxoglutarate + H+ + L-lysine + NADH  (cytoplasm)
   Genes: G8C1D9_TETPH

24. 2-aminoadipate transaminase (reversible), EC 2.6.1.39, 2.6.1.57, 2.6.1.7
   2-oxoglutarate + L-2-aminoadipate → 2-oxoadipic acid + L-glutamate  (cytoplasm)
   Genes: G8BN12_TETPH or G8BT02_TETPH or G8C1T4_TETPH

25. tyrosine transaminase, EC 2.6.1.39, 2.6.1.57
   3-(4-hydroxyphenyl)pyruvate + L-glutamate → 2-oxoglutarate + L-tyrosine  (cytoplasm)
   Genes: G8BT02_TETPH

26. tyrosine transaminase (reversible), EC 2.6.1.39, 2.6.1.57
   2-oxoglutarate + L-tyrosine → 3-(4-hydroxyphenyl)pyruvate + L-glutamate  (cytoplasm)
   Genes: G8BT02_TETPH

27. L-aminoadipate-semialdehyde dehydrogenase (NADPH), EC 1.2.1.31, 1.2.1.95, 2.7.8.7
   ATP + H+ + L-2-aminoadipate + NADPH → AMP + diphosphate + L-allysine + NADP(+)  (cytoplasm)
   Genes: G8BNF0_TETPH and G8BQJ5_TETPH

Subsystem: Lysine biosynthesis